Target: Adam11
Organism: Mus musculus (translated from human by orthology)
Evidence: text mining, prediction, high-throughput screens or automatic expansion of pathway diagrams; not curated as such by hand
Identifier: Q9R1V4
Protein name: Disintegrin and metalloproteinase domain-containing protein 11

Text-mined or predicted regulation:
1. Transcription factors without a cited paper, each regulates transcription of Adam11: Cebpa, Ctcf, E2f1, Egr1, Fos, Foxp1, Gata3, Hnf4a, Mitf [PAZAR, DoRothEA confidence D]; Prdm14, Zbtb7a [ReMap, DoRothEA confidence D]